One subsystem of EMBL GEMs Lactobacillus rennini DSM 20253, a genome-scale metabolic model of Lactobacillus rennini DSM 20253: 3 reactions and 2 genes.
The model file names no subsystems; reactions are grouped by the subsystem or pathway that their identifiers have in BiGG, VMH, KEGG or MetaCyc, so a group may be only a fragment of its pathway.

1. R Propane 1 2 diol dehydratase
   (R)-Propane-1,2-diol -> H2O + Propanal  (cytosol)

2. Alcohol dehydrogenase Propanal, EC 1.1.1.202
   H+ + NADH + Propanal <-> NAD+ + 1-Propanol  (cytosol)
   Genes: WP_057873992.1

3. Methylmalonate-semialdehyde dehydrogenase (propanol), EC 1.2.1.87
   CoA + NAD+ + Propanal <-> H+ + NADH + Propanoyl-CoA  (cytosol)
   Genes: WP_057873993.1

Genes: WP_057873992.1, WP_057873993.1

Subsystem: 1 2 Propanediol Catabolism